Organism: Aphanomyces euteiches. Proteins placed by automatic annotation (unreviewed entries).

Other members. Genes: Ae201684_011591 (A0A6G0WU67)

Pathway: 7,8-dihydroneopterin triphosphate biosynthesis (cofactor biosynthesis) in Aphanomyces euteiches.
